Methylglyoxal degradation in Pseudozyma flocculosa

Class: Secondary metabolite metabolism. Proteins placed by automatic annotation (unreviewed entries).

Sub-pathway: (R)-lactate from methylglyoxal
Step 2 of 2: hydroxyacylglutathione hydrolase (EC 3.1.2.6). Genes: PSFLO_05464 (A0A5C3F6H4)
  an S-(2-hydroxyacyl)glutathione + H2O = a 2-hydroxy carboxylate + glutathione + H(+) [RHEA:21864]

Not placed at a step:
Other members. Genes: PSFLO_03202 (A0A5C3F1B7)
